Organism: Haloferax volcanii DS2. Proteins placed by automatic annotation (unreviewed entries).

Member: glycine hydroxymethyltransferase (EC 2.1.2.1). Genes: glyA2 (HVO_B0004, D4GP05), glyA1 (HVO_2862, D4GXG2)
  (6R)-5,10-methylene-5,6,7,8-tetrahydrofolate + glycine + H2O = (6S)-5,6,7,8-tetrahydrofolate + L-serine [RHEA:15481]
Member: methenyltetrahydrofolate cyclohydrolase (EC 3.5.4.9); methylenetetrahydrofolate dehydrogenase (NADP(+)) (EC 1.5.1.5). Genes: folD (HVO_2865, D4GXG9)
  (6R)-5,10-methenyltetrahydrofolate + H2O = (6R)-10-formyltetrahydrofolate + H(+) [RHEA:23700]
  (6R)-5,10-methylene-5,6,7,8-tetrahydrofolate + NADP(+) = (6R)-5,10-methenyltetrahydrofolate + NADPH [RHEA:22812]

Pathway: tetrahydrofolate interconversion (one-carbon metabolism) in Haloferax volcanii DS2.
